Organism: Arabidopsis thaliana
Source: MapMan bin assignment (MapMan store resource 532)

Genes assigned to this bin (2):
- AT5G15220 (Ribosomal protein L27 family protein)
- AT2G16930 (Ribosomal protein L27 family protein)

MapMan bin: Protein biosynthesis > organelle machinery > mitochondrial ribosome biogenesis > large ribosomal subunit proteome > component bL27m
Identifier: 17.6.1.2.24
Parent bin: Protein biosynthesis > organelle machinery > mitochondrial ribosome biogenesis > large ribosomal subunit proteome
